Tetrahydrofolate biosynthesis in Acinetobacter silvestris

Class: Cofactor biosynthesis. Proteins placed by automatic annotation (unreviewed entries).

Sub-pathway: 2-amino-4-hydroxy-6-hydroxymethyl-7,8-dihydropteridine diphosphate from 7,8-dihydroneopterin triphosphate
Step 3 of 4: dihydroneopterin aldolase (EC 4.1.2.25). Genes: B9T28_07660 (A0A1Y3CI56)
  7,8-dihydroneopterin = 6-hydroxymethyl-7,8-dihydropterin + glycolaldehyde [RHEA:10540]

Sub-pathway: 7,8-dihydrofolate from 2-amino-4-hydroxy-6-hydroxymethyl-7,8-dihydropteridine diphosphate and 4-aminobenzoate
Step 1 of 2: dihydropteroate synthase (EC 2.5.1.15). Genes: B9T28_08480 (A0A1Y3CGJ6)
  (7,8-dihydropterin-6-yl)methyl diphosphate + 4-aminobenzoate = 7,8-dihydropteroate + diphosphate [RHEA:19949]
Step 2 of 2: tetrahydrofolate synthase (EC 6.3.2.17); dihydrofolate synthase (EC 6.3.2.12). Genes: B9T28_13560 (A0A1Y3CB31)
  (6S)-5,6,7,8-tetrahydrofolyl-(gamma-L-Glu)(n) + L-glutamate + ATP = (6S)-5,6,7,8-tetrahydrofolyl-(gamma-L-Glu)(n+1) + ADP + phosphate + H(+) [RHEA:10580]
  7,8-dihydropteroate + L-glutamate + ATP = 7,8-dihydrofolate + ADP + phosphate + H(+) [RHEA:23584]
  (6R)-5,10-methylenetetrahydrofolyl-(gamma-L-Glu)(n) + L-glutamate + ATP = (6R)-5,10-methylenetetrahydrofolyl-(gamma-L-Glu)(n+1) + ADP + phosphate + H(+) [RHEA:51912]
  10-formyltetrahydrofolyl-(gamma-L-Glu)(n) + L-glutamate + ATP = 10-formyltetrahydrofolyl-(gamma-L-Glu)(n+1) + ADP + phosphate + H(+) [RHEA:51904]

Sub-pathway: 5,6,7,8-tetrahydrofolate from 7,8-dihydrofolate
Step 1 of 1: dihydrofolate reductase (EC 1.5.1.3). Genes: B9T28_10850 (A0A1Y3CF00)
  (6S)-5,6,7,8-tetrahydrofolate + NADP(+) = 7,8-dihydrofolate + NADPH + H(+) [RHEA:15009]

Not placed at a step:
Other members. Genes: B9T28_11175 (A0A1Y3CDN3), B9T28_07665 (A0A1Y3CG40)
